Organism: Pan paniscus
Source: Rat Genome Database Pathway Ontology annotations
Evidence codes: ISO sequence orthology

Genes annotated directly: ISO from SMPDB (47):
- ABCC4 (ATP binding cassette subfamily C member 4 (PEL blood group))
- ABCC5 (ATP binding cassette subfamily C member 5)
- ADA (adenosine deaminase)
- ADCY10 (adenylate cyclase 10)
- ADK (adenosine kinase)
- ADSL (adenylosuccinate lyase)
- ADSS2 (adenylosuccinate synthase 2)
- AK1 (adenylate kinase 1)
- AMPD1 (adenosine monophosphate deaminase 1)
- AOX1 (aldehyde oxidase 1)
- APRT (adenine phosphoribosyltransferase)
- ATAD1 (ATPase family AAA domain containing 1)
- ATIC (5-aminoimidazole-4-carboxamide ribonucleotide formyltransferase/IMP cyclohydrolase)
- DGUOK (deoxyguanosine kinase)
- ENTPD5 (ectonucleoside triphosphate diphosphohydrolase 5)
- ENTPD8 (ectonucleoside triphosphate diphosphohydrolase 8)
- GART (phosphoribosylglycinamide formyltransferase, phosphoribosylglycinamide synthetase, phosphoribosylaminoimidazole synthetase)
- GDA (guanine deaminase)
- GMPR (guanosine monophosphate reductase)
- GMPS (guanosine monophosphate synthase)
- GUCY1A2 (guanylate cyclase 1 soluble subunit alpha 2)
- GUCY1B1 (guanylate cyclase 1 soluble subunit beta 1)
- GUK1 (guanylate kinase 1)
- HPRT1 (hypoxanthine phosphoribosyltransferase 1)
- IMPDH1 (inosine monophosphate dehydrogenase 1)
- ITPA (inosine triphosphatase)
- NME6 (NME/NM23 nucleoside diphosphate kinase 6)
- NT5C2 (5'-nucleotidase, cytosolic II)
- NUDT2 (nudix hydrolase 2)
- NUDT5 (nudix hydrolase 5)
- PAICS (phosphoribosylaminoimidazole carboxylase and phosphoribosylaminoimidazolesuccinocarboxamide synthase)
- PDE10A (phosphodiesterase 10A)
- PDE4D (phosphodiesterase 4D)
- PFAS (phosphoribosylformylglycinamidine synthase)
- PNP (purine nucleoside phosphorylase)
- PPAT (phosphoribosyl pyrophosphate amidotransferase)
- PRPS1L1 (phosphoribosyl pyrophosphate synthetase 1 like 1)
- RAC1 (Rac family small GTPase 1)
- RRM1 (ribonucleotide reductase catalytic subunit M1)
- RRM2 (ribonucleotide reductase regulatory subunit M2)
- SLC28A2 (solute carrier family 28 member 2)
- SLC28A3 (solute carrier family 28 member 3)
- SLC29A1 (solute carrier family 29 member 1 (Augustine blood group))
- SLC29A2 (solute carrier family 29 member 2)
- TPMT (thiopurine S-methyltransferase)
- TXN (thioredoxin)
- XDH (xanthine dehydrogenase)

Pathway: azathioprine pharmacodynamics pathway
The pathway of azathioprine-target interaction and of the biochemical or physiological responses to drug. It is an immunosupressive drug that inhibits DNA synthesis. Genetic variations can cause differences in the response of the organism to the drug.
Identifier: PW:0002203
Parent terms: is a azathioprine drug pathway
